# Phytohormone action > brassinosteroid > biosynthesis > steroid 3-dehydrogenase (CPD)

Organism: Punica granatum
Source: MapMan bin assignment (PLAZA 5.0)

Genes assigned to this bin (1):
- PGR142G4015

Identifier: 11.3.1.2
Parent bin: Phytohormone action > brassinosteroid > biosynthesis
